# Staphylococcus warneri FDAARGOS_754

Carbohydrate-active enzymes of this genome, by CAZy family (locus or protein name [GenBank protein]).
Taxonomy ID: 1292
Lineage: cellular organisms; Bacteria; Bacillati; Bacillota; Bacilli; Caryophanales; Staphylococcaceae; Staphylococcus
Glycoside Hydrolases (GH) in 14 proteins; GlycosylTransferases (GT) in 19 proteins; Carbohydrate Esterases (CE) in 1 proteins; Carbohydrate-Binding Modules (CBM) in 4 proteins

GH1
  FOC62_08545 [QKI07663.1]
GH2
  FOC62_10020 (UidA) [QKI07925.1]
GH3
  FOC62_09975 [QKI07917.1]
GH13
  FOC62_03165 [QKI06706.1]
  FOC62_10515 (TreC) [QKI08016.1]
GH25
  FOC62_10100 [QKI07941.1]
GH32
  FOC62_05655 [QKI07137.1]
GH73
  FOC62_01100 [QKI06315.1]
  FOC62_06940 [QKI07372.1]
  FOC62_08815 [QKI07714.1]
  FOC62_04430 [QKI06951.1]
GH170
  FOC62_06985 [QKI07381.1]
GHnc
  FOC62_07625 [QKI07493.1]
  FOC62_05920 [QKI07184.1]
GT2
  FOC62_11455 [QKI08174.1]
  FOC62_07315 [QKI07440.1]
  FOC62_11785 [QKI08234.1]
  FOC62_11100 [QKI08106.1]
GT4
  FOC62_07295 [QKI07436.1]
  FOC62_10285 [QKI07976.1]
  FOC62_07920 [QKI07549.1]
  FOC62_00155 [QKI06134.1]
  FOC62_02965 (BshA) [QKI06666.1]
  FOC62_09365 (GtfA) [QKI07811.1]
GT8
  FOC62_09370 (GtfB) [QKI07812.1]
GT26
  FOC62_11435 [QKI08170.1]
GT28
  FOC62_00970 [QKI06291.1]
  FOC62_02795 [QKI06634.1]
GT51
  FOC62_04950 (SgtB) [QKI07009.1]
  FOC62_04230 [QKI06912.1]
  FOC62_02925 [QKI06658.1]
GT119
  FOC62_01405 [QKI06376.1]
  FOC62_05865 [QKI07173.1]
CE9
  FOC62_11770 (NagA) [QKI08367.1]
CBM50
  FOC62_12025 [QKI08276.1]
  FOC62_03065 (EbpS) [QKI06686.1]
CBM50+CBM50
  FOC62_11575 [QKI08198.1]
CBM50+CBM50+CBM50
  FOC62_10450 [QKI08006.1]